# Phenylalanine, tyrosine and tryptophan biosynthesis - Corynebacterium pelargi
KEGG pathway cpeg00400
Organism: Corynebacterium pelargi (Prokaryotes > Bacteria > Actinomycetota > Corynebacterium)
The steps and any description are KEGG's general ones. This genome's genes are matched to them by orthology.
Class: Metabolism > Amino acid metabolism

## Shikimate pathway, phosphoenolpyruvate + erythrose-4P => chorismate (module M00022, complete in this genome)
Step 1: Phosphoenolpyruvate + D-Erythrose 4-phosphate => 2-Dehydro-3-deoxy-D-arabino-heptonate 7-phosphate. Phosphoenolpyruvate + D-Erythrose 4-phosphate + H2O <=> 2-Dehydro-3-deoxy-D-arabino-heptonate 7-phosphate + Orthophosphate (R01826, EC 2.5.1.54). Catalysed by 3-deoxy-7-phosphoheptulonate synthase: aroG (CPELA_03715).
Step 2: 2-Dehydro-3-deoxy-D-arabino-heptonate 7-phosphate => 3-Dehydroquinate. 2-Dehydro-3-deoxy-D-arabino-heptonate 7-phosphate <=> 3-Dehydroquinate + Orthophosphate (R03083, EC 4.2.3.4). Catalysed by 3-dehydroquinate synthase: aroB (CPELA_05095).
Step 3: 3-Dehydroquinate <=> 3-Dehydroshikimate. 3-Dehydroquinate <=> 3-Dehydroshikimate + H2O (R03084, EC 4.2.1.10). Catalysed by 3-dehydroquinate dehydratase II: aroQ (CPELA_05100).
Step 4: 3-Dehydroshikimate <=> Shikimate. Shikimate + NADP+ <=> 3-Dehydroshikimate + NADPH + H+ (R02413, EC 1.1.1.25). Catalysed by shikimate dehydrogenase: CPELA_06875.
Step 5: Shikimate => Shikimate 3-phosphate. ATP + Shikimate <=> ADP + Shikimate 3-phosphate (R02412, EC 2.7.1.71). Catalysed by shikimate kinase: aroK (CPELA_05090).
Step 6: Shikimate 3-phosphate <=> 5-O-(1-Carboxyvinyl)-3-phosphoshikimate. Phosphoenolpyruvate + Shikimate 3-phosphate <=> Orthophosphate + 5-O-(1-Carboxyvinyl)-3-phosphoshikimate (R03460, EC 2.5.1.19). Catalysed by 3-phosphoshikimate 1-carboxyvinyltransferase: aroA (CPELA_08305).
Step 7: 5-O-(1-Carboxyvinyl)-3-phosphoshikimate => Chorismate. 5-O-(1-Carboxyvinyl)-3-phosphoshikimate <=> Chorismate + Orthophosphate (R01714, EC 4.2.3.5). Catalysed by chorismate synthase: aroC (CPELA_05085).

## Tryptophan biosynthesis, chorismate => tryptophan (module M00023, complete in this genome)
Step 1: Chorismate => Anthranilate. Chorismate + Ammonia <=> Anthranilate + Pyruvate + H2O (R00985, EC 4.1.3.27). Catalysed by anthranilate synthase component I: trpE (CPELA_10980); anthranilate synthase component II: trpG (CPELA_10985). Alternatively: Chorismate + L-Glutamine <=> Anthranilate + Pyruvate + L-Glutamate (R00986, EC 4.1.3.27). Catalysed by anthranilate synthase component I: trpE; anthranilate synthase component II: trpG.
Step 2: Anthranilate <=> N-(5-Phospho-D-ribosyl)anthranilate. N-(5-Phospho-D-ribosyl)anthranilate + Diphosphate <=> Anthranilate + 5-Phospho-alpha-D-ribose 1-diphosphate (R01073, EC 2.4.2.18). Catalysed by anthranilate phosphoribosyltransferase: trpGD (CPELA_10990).
Step 3: N-(5-Phospho-D-ribosyl)anthranilate <=> 1-(2-Carboxyphenylamino)-1-deoxy-D-ribulose 5-phosphate (R03509, EC 5.3.1.24). Catalysed by indole-3-glycerol phosphate synthase / phosphoribosylanthranilate isomerase: trpC2 (CPELA_10995); phosphoribosyl isomerase A: hisA (CPELA_04000).
Step 4: 1-(2-Carboxyphenylamino)-1-deoxy-D-ribulose 5-phosphate <=> Indoleglycerol phosphate. 1-(2-Carboxyphenylamino)-1-deoxy-D-ribulose 5-phosphate <=> Indoleglycerol phosphate + CO2 + H2O (R03508, EC 4.1.1.48). Catalysed by indole-3-glycerol phosphate synthase: trpC1 (CPELA_04025); indole-3-glycerol phosphate synthase / phosphoribosylanthranilate isomerase: trpC2.
Step 5: Indoleglycerol phosphate <=> L-Tryptophan. L-Serine + Indoleglycerol phosphate <=> L-Tryptophan + D-Glyceraldehyde 3-phosphate + H2O (R02722, EC 4.2.1.20). Catalysed by tryptophan synthase alpha chain: trpA (CPELA_11005); tryptophan synthase beta chain: trpB (CPELA_11000).

## Phenylalanine biosynthesis, chorismate => phenylpyruvate => phenylalanine (module M00024, partly present)
Step 1: Chorismate <=> Prephenate (R01715, EC 5.4.99.5). Catalysed by chorismate mutase: CPELA_07685.
Step 2: Prephenate => Phenylpyruvate. Prephenate <=> Phenylpyruvate + H2O + CO2 (R01373, EC 4.2.1.51). Catalysed by prephenate dehydratase: pheA (CPELA_00845).
Step 3: Phenylpyruvate <=> L-Phenylalanine. L-Phenylalanine + 2-Oxoglutarate <=> Phenylpyruvate + L-Glutamate (R00694, EC 2.6.1.9). Catalysed by histidinol-phosphate aminotransferase: cobD (CPELA_03305), hisC (CPELA_03975), pat (CPELA_10620).

## Tyrosine biosynthesis, chorismate => HPP => tyrosine (module M00025, partly present)
Step 1: Chorismate <=> Prephenate. Reaction R01715 (CPELA_07685), as in step 1 of module M00024.
Step 2: Prephenate <=> 3-(4-Hydroxyphenyl)pyruvate. Prephenate + NAD+ <=> 3-(4-Hydroxyphenyl)pyruvate + CO2 + NADH + H+ (R01728, EC 1.3.1.12). Catalysed by prephenate dehydrogenase: CPELA_10570.
Step 3: 3-(4-Hydroxyphenyl)pyruvate <=> L-Tyrosine. L-Tyrosine + 2-Oxoglutarate <=> 3-(4-Hydroxyphenyl)pyruvate + L-Glutamate (R00734, EC 2.6.1.9). Catalysed by histidinol-phosphate aminotransferase: cobD, hisC, pat.

## Further reactions
- L-Arogenate => L-Phenylalanine. L-Arogenate <=> L-Phenylalanine + H2O + CO2 (R00691, EC 4.2.1.51). Catalysed by prephenate dehydratase: pheA.
- Indoleglycerol phosphate <=> Indole. Indoleglycerol phosphate <=> Indole + D-Glyceraldehyde 3-phosphate (R02340, EC 4.2.1.20). Catalysed by tryptophan synthase alpha chain: trpA; tryptophan synthase beta chain: trpB.
- Indole => L-Tryptophan. L-Serine + Indole <=> L-Tryptophan + H2O (R00674, EC 4.2.1.20). Catalysed by tryptophan synthase alpha chain: trpA; tryptophan synthase beta chain: trpB.

## Modules complete in this genome
- Shikimate pathway, phosphoenolpyruvate + erythrose-4P => chorismate (M00022)
- Tryptophan biosynthesis, chorismate => tryptophan (M00023)
